RNA polymerase in Clostridium cellulosi

Genome GCA_000953215.1 (Clostridia); 8 of 16 orthologous groups present.

- RpoA, DNA-directed RNA polymerase, alpha subunit/40 kD subunit (COG0202): CCDG5_0209 (CDZ23352.1, 316 aa)
- RpoB, DNA-directed RNA polymerase, beta subunit/140 kD subunit (COG0085): CCDG5_1669 (CDZ24777.1, 1243 aa)
- RpoC, DNA-directed RNA polymerase, beta' subunit/160 kD subunit (COG0086): CCDG5_1668 (CDZ24776.1, 1173 aa)
- RpoD, DNA-directed RNA polymerase, sigma subunit (sigma70/sigma32) (COG0568): CCDG5_1671 (CDZ24779.1, 364 aa)
- RpoE, DNA-directed RNA polymerase specialized sigma subunit, sigma24 family (COG1595): CCDG5_0257 (CDZ23400.1, 170 aa), CCDG5_0922 (CDZ24041.1, 187 aa)
- RpoZ, DNA-directed RNA polymerase, subunit K/omega (COG1758): CCDG5_1296 (CDZ24410.1, 77 aa)
- FliA, DNA-directed RNA polymerase specialized sigma subunit (COG1191): CCDG5_0375 (CDZ23514.1, 249 aa), CCDG5_1551 (CDZ24661.1, 189 aa), CCDG5_1929 (CDZ25021.1, 206 aa)
- RPB9, DNA-directed RNA polymerase, subunit M/Transcription elongation factor TFIIS (COG1594): CCDG5_0233 (CDZ23376.1, 739 aa)
Not found in this genome: RpoE (COG3343), RpoEps (COG5503), RpoF (COG1460), RpoN (COG1508), RPB5 (COG2012), RPB7 (COG1095), RPB11 (COG1761), RPC10 (COG1996)
